187982.4 (emmamglass/ProbioticsAndWomensHealth): Pantothenate and CoA biosynthesis
Organism: Amycolatopsis palatopharyngis
14 reactions and 24 genes.
The model file names no subsystems; reactions are grouped by the subsystem or pathway that their identifiers have in BiGG, VMH, KEGG or MetaCyc, so a group may be only a fragment of its pathway.
Identifiers like aab:A4R43_13940 are KEGG genes, often of other species, which seem to stand in for this genome's matching genes.

1. Acetolactate Synthase (rxn33164_c), EC 2.2.1.6
   2 Pyruvate + H+ => ALCTT + CO2  (cytosol)
   Genes: aab:A4R43_13940 or aab:A4R43_22825 or amyy:YIM_09645 or amyy:YIM_09650 or sacg:FDZ84_27945

2. 2,3-Dihydroxy-3-Methylbutanoate:Nadp+ Oxidoreductase (Isomerizing) (rxn33637_c), EC 1.1.1.86
   NADPH + H+ + ALCTT <=> NADP + 2,3-Dihydroxy-isovalerate  (cytosol)
   Genes: amq:AMETH_1508

3. 2,3-Dihydroxy-3-methylbutanoate hydro-lyase (rxn32553_c), EC 4.2.1.9
   2,3-Dihydroxy-isovalerate => H2O + 3-Methyl-2-oxobutanoate  (cytosol)
   Genes: aab:A4R43_24790 or kphy:AOZ06_15630 or mcht:MCHIJ_04030 or aab:A4R43_20010

4. 3-CH3-2-OXOBUTANOATE-OH-CH3-XFER-RXN (rxn30578_c), EC 2.1.2.11
   H2O + 3-Methyl-2-oxobutanoate + 5-10-Methylenetetrahydrofolate <=> Tetrahydrofolate + 2-Dehydropantoate  (cytosol)
   Genes: aab:A4R43_36230

5. (R)-Pantoate:NADP+ 2-oxidoreductase (rxn37906_c), EC 1.1.1.169
   NADP + Pantoate <=> 2-Dehydropantoate + NADPH + H+  (cytosol)
   Genes: roa:Pd630_LPD07835 or hea:HL652_15825

6. ATP:pantothenate 4'-phosphotransferase (rxn02128_c), EC 2.7.1.33, 2.7.1.34
   Pantetheine + ATP <=> Phosphopantetheine + ADP + H+  (cytosol)
   Genes: cms:CMS2660 or aab:A4R43_28440 or amyc:CU254_36315

7. Pantetheine-Phosphate Adenylyltransferase (rxn32643_c), EC 2.7.7.3
   ATP + Phosphopantetheine => Dephospho-CoA + PPi  (cytosol)
   Genes: amq:AMETH_1560

8. Dephospho-Coa Kinase (rxn33067_c), EC 2.7.1.24
   ATP + Dephospho-CoA => ADP + CoA + H+  (cytosol)
   Genes: pmad:BAY61_21640 or mgro:FZ046_19105 or amo:Anamo_1411 or sna:Snas_3764

9. ATP:pantothenate 4'-phosphotransferase (rxn03047_c), EC 2.7.1.33
   N-Pantothenoylcysteine + ATP <=> ADP + H+ + (R)-4'-Phosphopantothenoyl-L-cysteine  (cytosol)
   Genes: cms:CMS2660 or aab:A4R43_28440 or amyc:CU254_36315

10. N-[(R)-4'-Phosphopantothenoyl]-L-cysteine carboxy-lyase (rxn02341_c), EC 4.1.1.36
   (R)-4'-Phosphopantothenoyl-L-cysteine + H+ => Phosphopantetheine + CO2  (cytosol)
   Genes: aori:SD37_14770 or mich:FJK98_32065

11. CoA:apo-[acyl-carrier-protein] pantetheinephosphotransferase (rxn06023_c), EC 2.7.8.-, 2.7.8.7
   apo-ACP + CoA <=> Adenosine 3-5-bisphosphate + ACP  (cytosol)
   Genes: amyb:BKN51_29250

12. ATP:pantothenate 4-phosphotransferase (R03018_c)
   H2O [cytosol] + ATP [cytosol] + PAN [extracellular] => ADP [cytosol] + Phosphate [cytosol] + H+ [cytosol] + PAN [cytosol]

13. ATP:pantothenate 4'-phosphotransferase (rxn12510_c), EC 2.7.1.33
   ATP + PAN <=> ADP + H+ + 4-phosphopantothenate  (cytosol)
   Genes: cms:CMS2660 or aab:A4R43_28440 or amyc:CU254_36315

14. (R)-4'-Phosphopantothenate:L-Cysteine Ligase (rxn09177_c), EC 6.3.2.5
   4-phosphopantothenate + CTP + L-Cysteine => CMP + PPi + 2 H+ + (R)-4'-Phosphopantothenoyl-L-cysteine  (cytosol)
   Genes: aori:SD37_14770

Genes: aab:A4R43_24790, kphy:AOZ06_15630, mcht:MCHIJ_04030, aab:A4R43_20010, aab:A4R43_13940, aab:A4R43_22825, amyy:YIM_09645, amyy:YIM_09650, sacg:FDZ84_27945, aori:SD37_14770, mich:FJK98_32065, cms:CMS2660, aab:A4R43_28440, amyc:CU254_36315, amq:AMETH_1560, roa:Pd630_LPD07835, hea:HL652_15825, aab:A4R43_36230, pmad:BAY61_21640, mgro:FZ046_19105, amo:Anamo_1411, sna:Snas_3764, amyb:BKN51_29250, amq:AMETH_1508